# Peptidoglycan biosynthesis - Qipengyuania flava
KEGG pathway efv00550
Organism: Qipengyuania flava (Prokaryotes > Bacteria > Alphaproteobacteria > Qipengyuania)
Projected from a reference pathway through KEGG orthologs, so not all of it need apply to this organism.
Class: Metabolism > Glycan biosynthesis and metabolism

Peptidoglycan is a macromolecule made of long aminosugar strands cross-linked by short peptides. It forms the cell wall in bacteria surrounding the cytoplasmic membrane. The glycan strands are typically comprised of repeating N-acetylglucosamine (GlcNAc) and N-acetylmuramic acid (MurNAc) disaccharides. Each MurNAc is linked to a peptide of three to five amino acid residues. Disaccharide subunits are first assembled on the cytoplasmic side of the bacterial membrane on a polyisoprenoid anchor (lipid I and II). Polymerization of disaccharide subunits by transglycosylases and cross-linking of glycan strands by transpeptidases occur on the other side of the membrane. Bacterial cell wall biosynthesis inhibitors form a major class of antibiotics.

Reactions:
UDP-N-acetyl-alpha-D-glucosamine => UDP-N-acetyl-3-(1-carboxyvinyl)-D-glucosamine. Phosphoenolpyruvate + UDP-N-acetyl-alpha-D-glucosamine <=> UDP-N-acetyl-3-(1-carboxyvinyl)-D-glucosamine + Orthophosphate (R00660, EC 2.5.1.7). Catalysed by UDP-N-acetylglucosamine 1-carboxyvinyltransferase: murA (CHH26_00410).
UDP-N-acetyl-3-(1-carboxyvinyl)-D-glucosamine => UDP-N-acetylmuramate. UDP-N-acetylmuramate + NAD+ <=> UDP-N-acetyl-3-(1-carboxyvinyl)-D-glucosamine + NADH + H+ (R03191, EC 1.3.1.98). Catalysed by UDP-N-acetylmuramate dehydrogenase: CHH26_12225.
UDP-N-acetylmuramate => UDP-N-acetylmuramoyl-L-alanine. ATP + UDP-N-acetylmuramate + L-Alanine <=> ADP + Orthophosphate + UDP-N-acetylmuramoyl-L-alanine (R03193, EC 6.3.2.8). Catalysed by UDP-N-acetylmuramate--alanine ligase: CHH26_07190, CHH26_12230.
UDP-N-acetylmuramoyl-L-alanine => UDP-N-acetylmuramoyl-L-alanyl-D-glutamate. ATP + UDP-N-acetylmuramoyl-L-alanine + D-Glutamate <=> ADP + Orthophosphate + UDP-N-acetylmuramoyl-L-alanyl-D-glutamate (R02783, EC 6.3.2.9). Catalysed by UDP-N-acetylmuramoylalanine--D-glutamate ligase: murD (CHH26_12245).
UDP-N-acetylmuramoyl-L-alanyl-gamma-D-glutamyl-L-lysine + D-Alanyl-D-alanine => UDPMurNAc(oyl-L-Ala-D-gamma-Glu-L-Lys-D-Ala-D-Ala). ATP + UDP-N-acetylmuramoyl-L-alanyl-gamma-D-glutamyl-L-lysine + D-Alanyl-D-alanine <=> ADP + Orthophosphate + UDPMurNAc(oyl-L-Ala-D-gamma-Glu-L-Lys-D-Ala-D-Ala) (R04573, EC 6.3.2.10). Catalysed by UDP-N-acetylmuramoyl-tripeptide--D-alanyl-D-alanine ligase: CHH26_12255.
UDPMurNAc(oyl-L-Ala-D-gamma-Glu-L-Lys-D-Ala-D-Ala) + di-trans,poly-cis-Undecaprenyl phosphate => MurAc(oyl-L-Ala-D-gamma-Glu-L-Lys-D-Ala-D-Ala)-diphospho-undecaprenol. UDPMurNAc(oyl-L-Ala-D-gamma-Glu-L-Lys-D-Ala-D-Ala) + di-trans,poly-cis-Undecaprenyl phosphate <=> UMP + MurAc(oyl-L-Ala-D-gamma-Glu-L-Lys-D-Ala-D-Ala)-diphospho-undecaprenol (R05629, EC 2.7.8.13). Catalysed by phospho-N-acetylmuramoyl-pentapeptide-transferase: CHH26_12250.
MurAc(oyl-L-Ala-D-gamma-Glu-L-Lys-D-Ala-D-Ala)-diphospho-undecaprenol => Undecaprenyl-diphospho-N-acetylmuramoyl-(N-acetylglucosamine)-L-alanyl-gamma-D-glutamyl-L-lysyl-D-alanyl-D-alanine. MurAc(oyl-L-Ala-D-gamma-Glu-L-Lys-D-Ala-D-Ala)-diphospho-undecaprenol + UDP-N-acetyl-alpha-D-glucosamine <=> Undecaprenyl-diphospho-N-acetylmuramoyl-(N-acetylglucosamine)-L-alanyl-gamma-D-glutamyl-L-lysyl-D-alanyl-D-alanine + UDP (R05662, EC 2.4.1.227). Catalysed by UDP-N-acetylglucosamine--N-acetylmuramyl-(pentapeptide) pyrophosphoryl-undecaprenol N-acetylglucosamine transferase: murG (CHH26_12235).
UDP-N-acetylmuramoyl-L-alanyl-D-glutamate => UDP-N-acetylmuramoyl-L-alanyl-gamma-D-glutamyl-meso-2,6-diaminopimelate. ATP + UDP-N-acetylmuramoyl-L-alanyl-D-glutamate + meso-2,6-Diaminoheptanedioate <=> ADP + Orthophosphate + UDP-N-acetylmuramoyl-L-alanyl-gamma-D-glutamyl-meso-2,6-diaminopimelate (R02788, EC 6.3.2.13). Catalysed by UDP-N-acetylmuramoyl-L-alanyl-D-glutamate--2,6-diaminopimelate ligase: CHH26_12260.
UDP-N-acetylmuramoyl-L-alanyl-gamma-D-glutamyl-meso-2,6-diaminopimelate + D-Alanyl-D-alanine => UDP-N-acetylmuramoyl-L-alanyl-D-glutamyl-6-carboxy-L-lysyl-D-alanyl-D-alanine. ATP + UDP-N-acetylmuramoyl-L-alanyl-gamma-D-glutamyl-meso-2,6-diaminopimelate + D-Alanyl-D-alanine <=> ADP + Orthophosphate + UDP-N-acetylmuramoyl-L-alanyl-D-glutamyl-6-carboxy-L-lysyl-D-alanyl-D-alanine (R04617, EC 6.3.2.10). Catalysed by UDP-N-acetylmuramoyl-tripeptide--D-alanyl-D-alanine ligase: CHH26_12255.
UDP-N-acetylmuramoyl-L-alanyl-D-glutamyl-6-carboxy-L-lysyl-D-alanyl-D-alanine + di-trans,poly-cis-Undecaprenyl phosphate => Undecaprenyl-diphospho-N-acetylmuramoyl-L-alanyl-D-glutamyl-meso-2,6-diaminopimeloyl-D-alanyl-D-alanine. UDP-N-acetylmuramoyl-L-alanyl-D-glutamyl-6-carboxy-L-lysyl-D-alanyl-D-alanine + di-trans,poly-cis-Undecaprenyl phosphate <=> UMP + Undecaprenyl-diphospho-N-acetylmuramoyl-L-alanyl-D-glutamyl-meso-2,6-diaminopimeloyl-D-alanyl-D-alanine (R05630, EC 2.7.8.13). Catalysed by phospho-N-acetylmuramoyl-pentapeptide-transferase: CHH26_12250.
Undecaprenyl-diphospho-N-acetylmuramoyl-L-alanyl-D-glutamyl-meso-2,6-diaminopimeloyl-D-alanyl-D-alanine => Undecaprenyl-diphospho-N-acetylmuramoyl-(N-acetylglucosamine)-L-alanyl-D-glutamyl-meso-2,6-diaminopimeloyl-D-alanyl-D-alanine. Undecaprenyl-diphospho-N-acetylmuramoyl-L-alanyl-D-glutamyl-meso-2,6-diaminopimeloyl-D-alanyl-D-alanine + UDP-N-acetyl-alpha-D-glucosamine <=> Undecaprenyl-diphospho-N-acetylmuramoyl-(N-acetylglucosamine)-L-alanyl-D-glutamyl-meso-2,6-diaminopimeloyl-D-alanyl-D-alanine + UDP (R05032, EC 2.4.1.227). Catalysed by UDP-N-acetylglucosamine--N-acetylmuramyl-(pentapeptide) pyrophosphoryl-undecaprenol N-acetylglucosamine transferase: murG.
UDP-N-acetyl-3-(1-carboxyvinyl)-D-glucosamine => UDP-N-acetylmuramate. UDP-N-acetylmuramate + NADP+ <=> UDP-N-acetyl-3-(1-carboxyvinyl)-D-glucosamine + NADPH + H+ (R03192, EC 1.3.1.98). Catalysed by UDP-N-acetylmuramate dehydrogenase: CHH26_12225.
D-Alanine <=> D-Alanyl-D-alanine. ATP + 2 D-Alanine <=> ADP + Orthophosphate + D-Alanyl-D-alanine (R01150, EC 6.3.2.4). Catalysed by D-alanine-D-alanine ligase: CHH26_12220, CHH26_07705.
trans,trans-Farnesyl diphosphate => di-trans,poly-cis-Undecaprenyl diphosphate. trans,trans-Farnesyl diphosphate + 8 Isopentenyl diphosphate <=> di-trans,poly-cis-Undecaprenyl diphosphate + 8 Diphosphate (R06447, EC 2.5.1.31). Catalysed by undecaprenyl diphosphate synthase: uppS (CHH26_10655).
di-trans,poly-cis-Undecaprenyl diphosphate => di-trans,poly-cis-Undecaprenyl phosphate. di-trans,poly-cis-Undecaprenyl diphosphate + H2O <=> di-trans,poly-cis-Undecaprenyl phosphate + Orthophosphate (R05627, EC 3.6.1.27). Catalysed by undecaprenyl-diphosphatase: CHH26_00270.

Other genes on the map:
CHH26_12805: monofunctional biosynthetic peptidoglycan transglycosylase [K03814; EC 2.4.99.28]
CHH26_11370: penicillin-binding protein [K05366; EC 2.4.99.28, 3.4.16.4]
CHH26_07725: penicillin-binding protein [K05366; EC 2.4.99.28, 3.4.16.4]
CHH26_03485: penicillin-binding protein [K05366; EC 2.4.99.28, 3.4.16.4]
mrdA (CHH26_08620): penicillin-binding protein 2 [K05515; EC 3.4.16.4]
CHH26_12265: penicillin-binding protein 2 [K03587; EC 3.4.16.4]
CHH26_08225: D-alanyl-D-alanine carboxypeptidase [K07258; EC 3.4.16.4]
